Organism: Cyanidioschyzon merolae
Source: MapMan bin assignment (Mercator4 X4, Ensembl Plants 39)

Genes assigned to this bin (3):
- CYME_CME096C (unknown zinc-finger protein)
- CYME_CMA121C (unknown zinc finger protein)
- CYME_CME018C (hypothetical protein)

MapMan bin: RNA biosynthesis > transcriptional activation > C3H zinc finger transcription factor
Identifier: 15.7.16
Parent bin: RNA biosynthesis > transcriptional activation
